# Efferocytosis - Streptomyces alboflavus
KEGG pathway salf04148
Organism: Streptomyces alboflavus (Prokaryotes > Bacteria > Actinomycetota > Streptomyces)
The steps and any description are KEGG's general ones. This genome's genes are matched to them by orthology.
Class: Cellular Processes > Transport and catabolism

[Genes]
  SMD44_07046: arginase [K01476; EC 3.5.3.1]
  SMD44_08555: ornithine decarboxylase [K01581; EC 4.1.1.17]
